Clusters of the STRING functional association network
Organism: Acinetobacter indicus

Mixed, incl. PepSY-associated TM region, and TonB box: CTZ23_08525, CTZ23_08520, CTZ23_08515, CTZ23_08510, CTZ23_08505
Mixed, incl. Phospholipid transport, and Iron storage: bfr, bfr-2, CTZ23_01545, CTZ23_01550, CTZ23_06550, CTZ23_05930, CTZ23_05920, CTZ23_05915, CTZ23_01820, mlaE, CTZ23_01830, CTZ23_01835, CTZ23_01840, CTZ23_12385, CTZ23_12380, CTZ23_12375, CTZ23_12370, CTZ23_12365
Phospholipid transport, and Anti-sigma factor antagonist activity: CTZ23_06550, CTZ23_01820, mlaE, CTZ23_01830, CTZ23_01835, CTZ23_01840, CTZ23_12385, CTZ23_12380, CTZ23_12375, CTZ23_12370, CTZ23_12365
Mixed, incl. Nitrilase activity, and Intermembrane phospholipid transfer: CTZ23_06550, CTZ23_12385, CTZ23_12380, CTZ23_12375, CTZ23_12370, CTZ23_12365
Phospholipid transport: CTZ23_01820, mlaE, CTZ23_01830, CTZ23_01835, CTZ23_01840
Mixed, incl. Iron storage, and Electron transporter, transferring electrons within the cyclic electron transport pathway of photosynthesis activity: bfr, bfr-2, CTZ23_01545, CTZ23_01550, CTZ23_05930, CTZ23_05920, CTZ23_05915
Mixed, incl. Sodium Bile acid symporter family, and Cold-shock (CSD) domain: CTZ23_05805, CTZ23_05800, CTZ23_05795, prmA, CTZ23_05785, CTZ23_05780, dusB, CTZ23_05535, CTZ23_05520, CTZ23_05510, CTZ23_05505
Sodium Bile acid symporter family, and Protein methyltransferase activity: CTZ23_05805, CTZ23_05800, CTZ23_05795, prmA, CTZ23_05785
Mixed, incl. Glycerophospholipid metabolism, and META domain: CTZ23_02715, CTZ23_02710, CTZ23_02705, CTZ23_02700, prfC, pgsA, CTZ23_14830, CTZ23_04540, CTZ23_07690, CTZ23_07685, CTZ23_07680, CTZ23_07675, CTZ23_07670, CTZ23_07665, CTZ23_03410, CTZ23_03400, msrB, psd, CTZ23_06230, CTZ23_06220, CTZ23_06210, maf, CTZ23_06200, CTZ23_05720, CTZ23_12885, pssA, rlmJ, CTZ23_12900, CTZ23_12905, GCA_001922645_02141, CTZ23_06875, CTZ23_06880, msrA, CTZ23_02185, CTZ23_02190, CTZ23_02235, CTZ23_02240, CTZ23_02245, lgt, CTZ23_02255
Mostly uncharacterized, incl. META domain, and Oxidoreductase activity, acting on a sulfur group of donors, disulfide as acceptor: CTZ23_02715, CTZ23_02710, CTZ23_02705, CTZ23_02700, prfC, CTZ23_04540, msrB, CTZ23_06230, CTZ23_06220, CTZ23_06210, maf, CTZ23_06200, CTZ23_05720, msrA, CTZ23_02185, CTZ23_02190, CTZ23_02235, CTZ23_02240, CTZ23_02245, lgt, CTZ23_02255
Mixed, incl. META domain, and Oxidoreductase activity, acting on a sulfur group of donors, disulfide as acceptor: CTZ23_04540, msrB, CTZ23_05720, msrA, CTZ23_02185, CTZ23_02190, CTZ23_02235, CTZ23_02240, CTZ23_02245, lgt, CTZ23_02255
META domain, and Oxidoreductase activity, acting on a sulfur group of donors, disulfide as acceptor: CTZ23_04540, msrB, CTZ23_05720, msrA, CTZ23_02185, CTZ23_02190
Mixed, incl. Endomembrane system, and Lipoprotein metabolic process: CTZ23_02235, CTZ23_02240, CTZ23_02245, lgt, CTZ23_02255
Mixed, incl. Maf-like protein, and TatD related DNase: CTZ23_02715, CTZ23_02710, CTZ23_02705, CTZ23_02700, prfC, CTZ23_06230, CTZ23_06220, CTZ23_06210, maf, CTZ23_06200
Mixed, incl. TatD related DNase, and Protein of unknown function (DUF3298): CTZ23_02715, CTZ23_02710, CTZ23_02705, CTZ23_02700, prfC
Mixed, incl. Maf-like protein, and 2-oxoglutarate-dependent dioxygenase activity: CTZ23_06230, CTZ23_06220, CTZ23_06210, maf, CTZ23_06200
Mixed, incl. Glycerophospholipid metabolism, and Carboxylic acid binding: pgsA, CTZ23_14830, CTZ23_07690, CTZ23_07685, CTZ23_07680, CTZ23_07675, CTZ23_07670, CTZ23_07665, CTZ23_03410, CTZ23_03400, psd, CTZ23_12885, pssA, rlmJ, CTZ23_12900, CTZ23_12905, GCA_001922645_02141, CTZ23_06875, CTZ23_06880
Mixed, incl. Glycerophospholipid metabolism, and Organelle lumen: CTZ23_07690, CTZ23_07685, CTZ23_07680, CTZ23_07675, CTZ23_07670, CTZ23_07665, psd, CTZ23_12885, pssA, rlmJ, CTZ23_12900, CTZ23_12905
Mixed, incl. Glycerophospholipid metabolism, and Monosaccharide binding: CTZ23_07665, psd, CTZ23_12885, pssA, rlmJ, CTZ23_12900, CTZ23_12905
Mixed, incl. Organelle lumen, and pfkB family carbohydrate kinase: CTZ23_07690, CTZ23_07685, CTZ23_07680, CTZ23_07675, CTZ23_07670
Phospholipase D. Active site motifs., and Phospholipid metabolism: pgsA, CTZ23_14830, CTZ23_03410, CTZ23_03400, CTZ23_06880
Mixed, incl. Phosphorelay signal transduction system, and Taxis: CTZ23_02995, CTZ23_02900, CTZ23_11315, CTZ23_11320, CTZ23_14115, CTZ23_14120, CTZ23_14125, CTZ23_14130, CTZ23_01325, ompR, CTZ23_01335, GCA_001922645_00672, GCA_001922645_00673, GCA_001922645_01087, phoR, phoB, CTZ23_12310, CTZ23_06195, CTZ23_06190, CTZ23_05185, CTZ23_05180, CTZ23_05175, CTZ23_07880, ntrC, CTZ23_07285, CTZ23_11795, dsbD, CTZ23_07295, dsbG, GCA_001922645_02227, GCA_001922645_02228, GCA_001922645_02229, CTZ23_03125, CTZ23_03120, baeS, CTZ23_03110, CTZ23_04000, CTZ23_03995, CTZ23_03990, CTZ23_03985, CTZ23_03980, CTZ23_03975, CTZ23_03970, CTZ23_03965, CTZ23_03960, CTZ23_00760
Phosphorelay signal transduction system, and Taxis: CTZ23_02995, CTZ23_02900, CTZ23_11315, CTZ23_11320, CTZ23_14115, CTZ23_14120, CTZ23_14125, CTZ23_14130, CTZ23_01325, ompR, CTZ23_01335, GCA_001922645_00672, GCA_001922645_00673, GCA_001922645_01087, phoR, phoB, CTZ23_12310, CTZ23_06195, CTZ23_06190, CTZ23_05185, CTZ23_05180, CTZ23_05175, CTZ23_07880, ntrC, CTZ23_03125, CTZ23_03120, baeS, CTZ23_03110, CTZ23_04000, CTZ23_03995, CTZ23_03990, CTZ23_03985, CTZ23_03980, CTZ23_03975, CTZ23_03970, CTZ23_03965, CTZ23_03960, CTZ23_00760
Phosphorelay signal transduction system, and Taxis: CTZ23_02995, CTZ23_02900, CTZ23_11315, CTZ23_11320, CTZ23_14115, CTZ23_14120, CTZ23_14125, CTZ23_14130, GCA_001922645_01087, phoR, phoB, CTZ23_12310, CTZ23_06195, CTZ23_06190, CTZ23_05185, CTZ23_05180, CTZ23_05175, CTZ23_07880, ntrC, CTZ23_03125, CTZ23_03120, baeS, CTZ23_03110, CTZ23_04000, CTZ23_03995, CTZ23_03990, CTZ23_03985, CTZ23_03980, CTZ23_03975, CTZ23_03970, CTZ23_03965, CTZ23_03960, CTZ23_00760
Phosphorelay signal transduction system, and Taxis: CTZ23_02995, CTZ23_02900, CTZ23_11315, CTZ23_11320, CTZ23_14115, CTZ23_14120, CTZ23_14125, CTZ23_14130, phoR, phoB, CTZ23_12310, CTZ23_06195, CTZ23_06190, CTZ23_05185, CTZ23_05180, CTZ23_05175, CTZ23_07880, ntrC, CTZ23_04000, CTZ23_03995, CTZ23_03990, CTZ23_03985, CTZ23_03980, CTZ23_03975, CTZ23_03970, CTZ23_03965, CTZ23_03960, CTZ23_00760
Phosphorelay signal transduction system, and Cellulose binding: CTZ23_02995, CTZ23_02900, CTZ23_11315, CTZ23_11320, CTZ23_14115, CTZ23_14120, CTZ23_14125, CTZ23_14130, phoR, phoB, CTZ23_12310, CTZ23_06195, CTZ23_06190, CTZ23_05185, CTZ23_05180, CTZ23_05175, CTZ23_07880, ntrC, CTZ23_00760
His Kinase A (phosphoacceptor) domain, and CheY-like superfamily: CTZ23_02995, CTZ23_02900, CTZ23_11315, CTZ23_11320, CTZ23_14120, phoR, phoB, CTZ23_05185, CTZ23_05180, CTZ23_05175, CTZ23_00760
Signal transduction response regulator, C-terminal effector, and His Kinase A (phosphoacceptor) domain: CTZ23_02995, CTZ23_02900, CTZ23_11315, CTZ23_11320, CTZ23_14120
Bacterial regulatory protein, Fis family, and Histidine kinase domain: CTZ23_14125, CTZ23_14130, CTZ23_12310, CTZ23_07880, ntrC
Taxis, and CheY-like superfamily: CTZ23_03995, CTZ23_03990, CTZ23_03985, CTZ23_03980, CTZ23_03975
Mixed, incl. Regulation of proteolysis, and Likely ribonuclease with RNase H fold.: CTZ23_01325, ompR, CTZ23_01335, GCA_001922645_00672, GCA_001922645_00673
Protein export, and Protein carrier chaperone: yajC, secD, secF, ffh, secE, secG, rsmG, ftsY, rnpA, yidD, yidC, mnmE, mnmG, secA, secB, GCA_001922645_02955
Mixed, incl. AhpC/TSA family, and Cytochrome complex assembly: CTZ23_07285, CTZ23_11795, dsbD, CTZ23_07295, dsbG
Diguanylate cyclase activity, and Putative diguanylate phosphodiesterase: GCA_001922645_00377, CTZ23_04615, CTZ23_04780, GCA_001922645_00572, GCA_001922645_00573, CTZ23_09735, CTZ23_09730, CTZ23_09720, rarD, CTZ23_09510, CTZ23_08055, CTZ23_14710, CTZ23_04880, CTZ23_03270, GCA_001922645_01907, CTZ23_03280, GCA_001922645_02145, CTZ23_04220, CTZ23_04215, CTZ23_04185, CTZ23_10340, GCA_001922645_02805, GCA_001922645_02806, CTZ23_02395, CTZ23_02400
Diguanylate cyclase, and PilZ domain: GCA_001922645_00377, CTZ23_04615, CTZ23_04780, CTZ23_09510, CTZ23_08055, CTZ23_14710, CTZ23_04880, GCA_001922645_02145, CTZ23_04220, CTZ23_04215, CTZ23_04185, CTZ23_10340, GCA_001922645_02805, GCA_001922645_02806, CTZ23_02395, CTZ23_02400
Diguanylate cyclase, and PilZ domain: GCA_001922645_00377, CTZ23_04615, CTZ23_04780, CTZ23_09510, CTZ23_08055, CTZ23_14710, CTZ23_04880, GCA_001922645_02145, CTZ23_04185, CTZ23_10340
Putative diguanylate phosphodiesterase, and PilZ domain: CTZ23_04780, CTZ23_09510, CTZ23_08055, CTZ23_04880, GCA_001922645_02145
Protein export: ffh, secE, secG, ftsY, secA, secB
Negative regulation of cell motility, and Lipid-binding: GCA_001922645_00572, GCA_001922645_00573, CTZ23_09735, CTZ23_09730, CTZ23_09720, rarD
Mixed, incl. Symport, and Amino acid ABC transporter, permease protein, 3-TM domain: CTZ23_11255, CTZ23_11260, CTZ23_11265, CTZ23_11270, putP, CTZ23_13870, CTZ23_15045, CTZ23_15050, CTZ23_15055, CTZ23_15060, putP-2, CTZ23_06290, dctA, CTZ23_03195, CTZ23_04115, gltS, CTZ23_10210, CTZ23_00770, CTZ23_01885, CTZ23_01890
